Organism: Acromyrmex charruanus. Proteins placed by automatic annotation (unreviewed entries).

Member: deoxyhypusine monooxygenase (EC 1.14.99.29). Genes: Nero (G6Z76_0011862, A0A836FWH4)
  [eIF5A protein]-deoxyhypusine + AH2 + O2 = [eIF5A protein]-hypusine + A + H2O [RHEA:14101]

Pathway: eIF5A hypusination (protein modification) in Acromyrmex charruanus.
